2-deoxy-D-ribose 1-phosphate degradation in Tumebacillus algifaecis

Class: Carbohydrate degradation. Proteins placed by automatic annotation (unreviewed entries).

Sub-pathway: D-glyceraldehyde 3-phosphate and acetaldehyde from 2-deoxy-alpha-D-ribose 1-phosphate
Step 2 of 2: deoxyribose-phosphate aldolase (EC 4.1.2.4). Genes: deoC (CIG75_14785, A0A223D3W4)
  2-deoxy-D-ribose 5-phosphate = D-glyceraldehyde 3-phosphate + acetaldehyde [RHEA:12821]
